Organism: Vaccinium macrocarpon
Source: MapMan bin assignment (PLAZA 5.0)

Biosynthesis (1):
vmacro17511

Perception and signal transduction (3):
vmacro03497, vmacro17136, vmacro17259

Conjugation and degradation (3):
vmacro22839, vmacro15706, vmacro13835

Transport (1):
vmacro02063

MapMan bin: Phytohormone action > salicylic acid
Identifier: 11.8
Parent bin: Phytohormone action
Child terms with annotated genes: Phytohormone action > salicylic acid > biosynthesis (1); Phytohormone action > salicylic acid > perception and signal transduction (3); Phytohormone action > salicylic acid > conjugation and degradation (3); Phytohormone action > salicylic acid > transport (1)
